Organism: Rummeliibacillus stabekisii. Proteins placed by automatic annotation (unreviewed entries).

Sub-pathway: malonyl-CoA from acetyl-CoA
Step 1 of 1: biotin carboxylase (EC 6.3.4.14). Genes: ATY39_04910 (A0A143HAV8)
  N(6)-biotinyl-L-lysyl-[protein] + hydrogencarbonate + ATP = N(6)-carboxybiotinyl-L-lysyl-[protein] + ADP + phosphate + H(+) [RHEA:13501]
Step 1 of 1: acetyl-CoA carboxytransferase (EC 2.1.3.15). Genes: accD (ATY39_09090, A0A143HDN8), accA (ATY39_09085, A0A143HDU1)
  N(6)-carboxybiotinyl-L-lysyl-[protein] + acetyl-CoA = N(6)-biotinyl-L-lysyl-[protein] + malonyl-CoA [RHEA:54728]

Pathway: malonyl-CoA biosynthesis (lipid metabolism) in Rummeliibacillus stabekisii.
